# Citrate cycle (TCA cycle) - Sphingomonas hengshuiensis
KEGG pathway sphi00020
Organism: Sphingomonas hengshuiensis (Prokaryotes > Bacteria > Alphaproteobacteria > Sphingomonas)
Projected from a reference pathway through KEGG orthologs, so not all of it need apply to this organism.
Class: Metabolism > Carbohydrate metabolism

## Citrate cycle (TCA cycle, Krebs cycle) (module M00009, complete in this genome)
(1) Acetyl-CoA + Oxaloacetate <=> Citrate. Citrate + CoA <=> Acetyl-CoA + H2O + Oxaloacetate (R00351, EC 2.3.3.1). Catalysed by citrate synthase: gltA (TS85_08600).
(2) Citrate <=> Isocitrate. Citrate <=> cis-Aconitate + H2O (R01325, EC 4.2.1.3). Catalysed by aconitate hydratase A / 2-methylisocitrate dehydratase: TS85_17520. Then: Isocitrate <=> cis-Aconitate + H2O (R01900, EC 4.2.1.3). Catalysed by aconitate hydratase A / 2-methylisocitrate dehydratase: TS85_17520. Alternatively: Citrate <=> Isocitrate (R01324, EC 4.2.1.3). Catalysed by aconitate hydratase A / 2-methylisocitrate dehydratase: TS85_17520.
(3) Isocitrate => 2-Oxoglutarate. Isocitrate + NADP+ <=> Oxalosuccinate + NADPH + H+ (R01899, EC 1.1.1.42). Catalysed by isocitrate dehydrogenase: TS85_07110. Then: Oxalosuccinate <=> 2-Oxoglutarate + CO2 (R00268, EC 1.1.1.42). Catalysed by isocitrate dehydrogenase: TS85_07110. Alternatively: Isocitrate + NADP+ <=> 2-Oxoglutarate + CO2 + NADPH + H+ (R00267, EC 1.1.1.42). Catalysed by isocitrate dehydrogenase: TS85_07110.
(4) 2-Oxoglutarate + Enzyme N6-(lipoyl)lysine => [Dihydrolipoyllysine-residue succinyltransferase] S-succinyldihydrolipoyllysine. 2-Oxoglutarate + Thiamin diphosphate <=> 3-Carboxy-1-hydroxypropyl-ThPP + CO2 (R00621, EC 1.2.4.2). Catalysed by 2-oxoglutarate dehydrogenase E1 component: sucA (TS85_21450). Then: 3-Carboxy-1-hydroxypropyl-ThPP + Enzyme N6-(lipoyl)lysine <=> [Dihydrolipoyllysine-residue succinyltransferase] S-succinyldihydrolipoyllysine + Thiamin diphosphate (R03316, EC 1.2.4.2). Catalysed by 2-oxoglutarate dehydrogenase E1 component: sucA. Alternatively: 2-Oxoglutarate + Enzyme N6-(lipoyl)lysine <=> [Dihydrolipoyllysine-residue succinyltransferase] S-succinyldihydrolipoyllysine + CO2 (R01700, EC 1.2.4.2). Catalysed by 2-oxoglutarate dehydrogenase E1 component: sucA.
(5) [Dihydrolipoyllysine-residue succinyltransferase] S-succinyldihydrolipoyllysine <=> Succinyl-CoA + Enzyme N6-(dihydrolipoyl)lysine. Succinyl-CoA + Enzyme N6-(dihydrolipoyl)lysine <=> CoA + [Dihydrolipoyllysine-residue succinyltransferase] S-succinyldihydrolipoyllysine (R02570, EC 2.3.1.61). Catalysed by 2-oxoglutarate dehydrogenase E2 component (dihydrolipoamide succinyltransferase): TS85_21445.
(6) Enzyme N6-(dihydrolipoyl)lysine <=> Enzyme N6-(lipoyl)lysine. Enzyme N6-(dihydrolipoyl)lysine + NAD+ <=> Enzyme N6-(lipoyl)lysine + NADH + H+ (R07618, EC 1.8.1.4). Catalysed by dihydrolipoyl dehydrogenase: TS85_15610, TS85_21430.
Alternative to steps 4-5: 2-Oxoglutarate <=> Succinyl-CoA. 2 Reduced ferredoxin + Succinyl-CoA + CO2 + 2 H+ <=> 2 Oxidized ferredoxin + 2-Oxoglutarate + CoA (R01197, EC 1.2.7.11, 1.2.7.3). Catalysed by 2-oxoglutarate/2-oxoacid ferredoxin oxidoreductase subunit alpha: TS85_06735; 2-oxoglutarate/2-oxoacid ferredoxin oxidoreductase subunit beta: TS85_06740.
(7) Succinyl-CoA <=> Succinate. ATP + Succinate + CoA <=> ADP + Orthophosphate + Succinyl-CoA (R00405, EC 6.2.1.5). Catalysed by succinyl-CoA synthetase alpha subunit: TS85_21455; succinyl-CoA synthetase beta subunit: sucC (TS85_19955).
(8) Succinate <=> Fumarate. Quinone + Succinate <=> Hydroquinone + Fumarate (R02164, EC 1.3.5.1). Catalysed by succinate dehydrogenase flavoprotein subunit: TS85_21510; succinate dehydrogenase iron-sulfur subunit: TS85_21480; succinate dehydrogenase cytochrome b subunit: TS85_21520; succinate dehydrogenase membrane anchor subunit: TS85_21515.
(9) Fumarate <=> (S)-Malate. (S)-Malate <=> Fumarate + H2O (R01082, EC 4.2.1.2). Catalysed by fumarate hydratase, class II: TS85_00540.
(10) (S)-Malate <=> Oxaloacetate. (S)-Malate + NAD+ <=> Oxaloacetate + NADH + H+ (R00342, EC 1.1.1.37). Catalysed by malate dehydrogenase: TS85_21465.

## Pyruvate oxidation, pyruvate => acetyl-CoA (module M00307, complete in this genome)
(1) Pyruvate + Thiamin diphosphate => 2-(alpha-Hydroxyethyl)thiamine diphosphate. Pyruvate + Thiamin diphosphate <=> 2-(alpha-Hydroxyethyl)thiamine diphosphate + CO2 (R00014, EC 1.2.4.1). Catalysed by pyruvate dehydrogenase E1 component subunit alpha: TS85_06515; pyruvate dehydrogenase E1 component subunit beta: TS85_06520.
(2) 2-(alpha-Hydroxyethyl)thiamine diphosphate + Enzyme N6-(lipoyl)lysine <=> [Dihydrolipoyllysine-residue acetyltransferase] S-acetyldihydrolipoyllysine + Thiamin diphosphate (R03270, EC 1.2.4.1). Catalysed by pyruvate dehydrogenase E1 component subunit alpha: TS85_06515; pyruvate dehydrogenase E1 component subunit beta: TS85_06520.
(3) [Dihydrolipoyllysine-residue acetyltransferase] S-acetyldihydrolipoyllysine <=> Acetyl-CoA + Enzyme N6-(dihydrolipoyl)lysine. Acetyl-CoA + Enzyme N6-(dihydrolipoyl)lysine <=> CoA + [Dihydrolipoyllysine-residue acetyltransferase] S-acetyldihydrolipoyllysine (R02569, EC 2.3.1.12). Catalysed by pyruvate dehydrogenase E2 component (dihydrolipoyllysine-residue acetyltransferase): TS85_15585.
Alternative to steps 1-3: Pyruvate => Acetyl-CoA. Pyruvate + CoA + NAD+ <=> Acetyl-CoA + CO2 + NADH + H+ (R00209, EC 1.2.1.104). Catalysed by pyruvate dehydrogenase E1 component subunit alpha: TS85_06515; pyruvate dehydrogenase E1 component subunit beta: TS85_06520; dihydrolipoyl dehydrogenase: TS85_15610, TS85_21430; pyruvate dehydrogenase E2 component (dihydrolipoyllysine-residue acetyltransferase): TS85_15585. Alternatively: 2 Reduced ferredoxin + Acetyl-CoA + CO2 + 2 H+ <=> 2 Oxidized ferredoxin + Pyruvate + CoA (R01196, EC 1.2.7.11). Catalysed by 2-oxoglutarate/2-oxoacid ferredoxin oxidoreductase subunit alpha: TS85_06735; 2-oxoglutarate/2-oxoacid ferredoxin oxidoreductase subunit beta: TS85_06740.
(4) Enzyme N6-(dihydrolipoyl)lysine <=> Enzyme N6-(lipoyl)lysine. Reaction R07618 (TS85_15610, TS85_21430), as in step 6 of module M00009.

## Further reactions
Oxaloacetate => Phosphoenolpyruvate. ATP + Oxaloacetate <=> ADP + Phosphoenolpyruvate + CO2 (R00341, EC 4.1.1.49). Catalysed by phosphoenolpyruvate carboxykinase (ATP): TS85_06220.

## Modules complete in this genome
Citrate cycle, first carbon oxidation, oxaloacetate => 2-oxoglutarate (M00010)
Citrate cycle, second carbon oxidation, 2-oxoglutarate => oxaloacetate (M00011)
Gluconeogenesis, oxaloacetate => fructose-6P (M00003)
Citrate cycle (TCA cycle, Krebs cycle) (M00009)
Pyruvate oxidation, pyruvate => acetyl-CoA (M00307)
